Carbohydrate-active enzymes of one genome, by CAZy family (locus or protein name [GenBank protein]).
Glycoside Hydrolases (GH) in 9 proteins; GlycosylTransferases (GT) in 35 proteins; Carbohydrate Esterases (CE) in 1 proteins

GH3 (1): Pnuc_0411 [ABP33631.1]
GH8 (1): Pnuc_1167 [ABP34383.1]
GH23 (4): Pnuc_0364 [ABP33584.1]; Pnuc_1021 [ABP34237.1]; Pnuc_1319 [ABP34533.1]; Pnuc_1999 [ABP35210.1]
GH33 (1): Pnuc_1246 [ABP34461.1]
GH102 (1): Pnuc_0151 [ABP33372.1]
GH103 (1): Pnuc_0509 [ABP33729.1]
GT2 (7): Pnuc_0306 [ABP33527.1]; Pnuc_0317 [ABP33538.1]; Pnuc_0335 [ABP33555.1]; Pnuc_0433 [ABP33653.1]; Pnuc_0608 [ABP33826.1]; Pnuc_0609 [ABP33827.1]; Pnuc_1171 [ABP34387.1]
GT4 (2): Pnuc_0313 [ABP33534.1]; Pnuc_1586 [ABP34800.1]
GT9 (4): Pnuc_0257 [ABP33478.1]; Pnuc_0607 [ABP33825.1]; Pnuc_1411 [ABP34625.1]; Pnuc_1820 [ABP35033.1]
GT10 (1): Pnuc_0251 [ABP33472.1]
GT11 (1): Pnuc_1801 [ABP35014.1]
GT19 (1): Pnuc_1438 [ABP34652.1]
GT25 (1): Pnuc_0249 [ABP33470.1]
GT26 (1): Pnuc_0308 [ABP33529.1]
GT28 (1): Pnuc_0167 [ABP33388.1]
GT30 (1): Pnuc_1793 [ABP35006.1]
GT41 (4): Pnuc_0121 [ABP33342.1]; Pnuc_0122 [ABP33343.1]; Pnuc_0489 [ABP33709.1]; Pnuc_1827 [ABP35040.1]
GT51 (2): Pnuc_0092 [ABP33314.1]; Pnuc_0218 [ABP33439.1]
GT83 (1): Pnuc_0435 [ABP33655.1]
GT104 (1): Pnuc_0414 [ABP33634.1]
GT119 (2): Pnuc_0166 [ABP33387.1]; Pnuc_2025 [ABP35236.1]
GTnc (5): Pnuc_0309 [ABP33530.1]; Pnuc_1247 [ABP34462.1]; Pnuc_1802 [ABP35015.1]; Pnuc_1826 [ABP35039.1]; Pnuc_0307 [ABP33528.1]
CE11 (1): Pnuc_0174 [ABP33395.1]

Name of this entry: Polynucleobacter asymbioticus QLW-P1DMWA-1.